8030 (GEMsforTrophicLevels): Chondroitin / heparan sulfate biosynthesis
Organism: Salmo salar
45 reactions and 96 genes.

1. HMR_7200, EC 2.4.2.26
   [protein]-L-serine + UDP-xylose → H+ + UDP + Xyl-L-Ser-[protein]  (endoplasmic reticulum)
   Genes: ENSSSAG00000001410 or xylt2 or LOC106588898 or LOC106601414 or LOC106606223 or LOC106564594

2. HMR_7202, EC 2.4.1.133
   UDP-galactose + Xyl-L-Ser-[protein] → Gal-Xyl-L-Ser-[protein] + H+ + UDP  (Golgi apparatus)
   Genes: LOC106604202 or ENSSSAG00000056002

3. HMR_7203, EC 2.4.1.134
   Gal-Xyl-L-Ser-[protein] + UDP-galactose → Gal2-Xyl-L-Ser-[protein] + H+ + UDP  (Golgi apparatus)
   Genes: ENSSSAG00000058483 or ENSSSAG00000067405

4. HMR_7205, EC 2.4.1.135
   Gal2-Xyl-L-Ser-[protein] + UDP-glucuronate → 3-beta-D-glucuronosyl-3-beta-D-galactosyl-4-beta-D-galactosyl-O-beta-D-xylosylprotein + H+ + UDP  (Golgi apparatus)
   Genes: LOC106567633 or b3gat3 or LOC106581230 or LOC106612958 or LOC106603654 or ENSSSAG00000075318 or LOC106576988

5. HMR_7206, EC 2.4.1.174
   3-beta-D-glucuronosyl-3-beta-D-galactosyl-4-beta-D-galactosyl-O-beta-D-xylosylprotein + UDP-N-acetyl-D-galactosamine → chondroitin sulfate precursor (GalNAc-GlcA-(Gal)2-Xyl-L-Ser (protein)) + H+ + UDP  (Golgi apparatus)
   Genes: LOC106604550 or LOC106561858 or csgalnact2 or LOC106580571 or ENSSSAG00000078085

6. HMR_7491, EC 2.8.2.5, 2.8.2.35
   chondroitin sulfate precursor (GalNAc-GlcA-(Gal)2-Xyl-L-Ser (protein)) + 2 PAPS → chondroitin sulfate A (GalNAc4S-GlcA), B (IdoA2S-GalNAc4S), and E (GalNAc4,6diS-GlcA), precursor 1 + 2 H+ + 2 PAP  (Golgi apparatus)
   Genes: LOC106565240 or ENSSSAG00000010241 or chst14 or ENSSSAG00000060564 or ENSSSAG00000069091 or ENSSSAG00000069534 or ENSSSAG00000073109 or LOC106566982 or ENSSSAG00000077746

7. HMR_7492, EC 2.8.2.17
   chondroitin sulfate A (GalNAc4S-GlcA), B (IdoA2S-GalNAc4S), and E (GalNAc4,6diS-GlcA), precursor 1 + 2 PAPS → chondroitin sulfate E (GalNAc4,6diS-GlcA), precursor 2 + 2 H+ + 2 PAP  (Golgi apparatus)
   Genes: chst7

8. HMR_7493, EC 2.4.1.175, 2.4.1.226
   chondroitin sulfate E (GalNAc4,6diS-GlcA), precursor 2 + UDP-glucuronate → chondroitin sulfate E (GalNAc4,6diS-GlcA), precursor 3 + H+ + UDP  (Golgi apparatus)
   Genes: ENSSSAG00000005596 or chsy1 or chpf2 or ENSSSAG00000055542 or ENSSSAG00000063193 or ENSSSAG00000070722 or ENSSSAG00000076760

9. HMR_7494, EC 2.4.1.226
   chondroitin sulfate E (GalNAc4,6diS-GlcA), precursor 3 + UDP-N-acetylglucosamine → chondroitin sulfate E (GalNAc4,6diS-GlcA), precursor 4 + H+ + UDP  (Golgi apparatus)
   Genes: LOC106604550 or ENSSSAG00000005596 or chsy1 or chpf2 or LOC106561858 or csgalnact2 or ENSSSAG00000055542 or ENSSSAG00000063193 or ENSSSAG00000070722 or LOC106580571 or ENSSSAG00000076760 or ENSSSAG00000078085

10. HMR_7551
   chondroitin sulfate E (GalNAc4,6diS-GlcA), precursor 4 + PAPS → chondroitin sulfate E (GalNAc4,6diS-GlcA), precursor 5a + H+ + PAP  (Golgi apparatus)
   Genes: LOC106565240 or ENSSSAG00000010241 or chst14 or ENSSSAG00000060564 or ENSSSAG00000069091 or ENSSSAG00000069534 or ENSSSAG00000073109 or LOC106566982 or ENSSSAG00000077746

11. HMR_7553, EC 2.8.2.17
   chondroitin sulfate E (GalNAc4,6diS-GlcA), precursor 5a + PAPS → chondroitin sulfate E (GalNAc4,6diS-GlcA) proteoglycan + H+ + PAP  (Golgi apparatus)
   Genes: chst7

12. HMR_7552, EC 2.8.2.17, 2.8.2.33
   chondroitin sulfate E (GalNAc4,6diS-GlcA), precursor 4 + PAPS → chondroitin sulfate E (GalNAc4,6diS-GlcA), precursor 5b + H+ + PAP  (Golgi apparatus)
   Genes: LOC106607484 or ENSSSAG00000000492 or ENSSSAG00000001170 or ENSSSAG00000010431 or LOC106577042 or chst7

13. HMR_7554
   chondroitin sulfate E (GalNAc4,6diS-GlcA), precursor 5b + PAPS → chondroitin sulfate E (GalNAc4,6diS-GlcA) proteoglycan + H+ + PAP  (Golgi apparatus)
   Evidence: PMID 10956661

14. HMR_7495, EC 2.4.1.175, 2.4.1.226
   chondroitin sulfate A (GalNAc4S-GlcA), B (IdoA2S-GalNAc4S), and E (GalNAc4,6diS-GlcA), precursor 1 + UDP-glucuronate → chondroitin sulfate A (GalNAc4S-GlcA) and B (IdoA2S-GalNAc4S), precursor 2 + H+ + UDP  (Golgi apparatus)
   Genes: ENSSSAG00000005596 or chsy1 or chpf2 or ENSSSAG00000055542 or ENSSSAG00000063193 or ENSSSAG00000070722 or ENSSSAG00000076760

15. HMR_7496, EC 2.4.1.226
   chondroitin sulfate A (GalNAc4S-GlcA) and B (IdoA2S-GalNAc4S), precursor 2 + UDP-N-acetylglucosamine → chondroitin sulfate A (GalNAc4S-GlcA) and B (IdoA2S-GalNAc4S), precursor 3 + H+ + UDP  (Golgi apparatus)
   Genes: LOC106604550 or ENSSSAG00000005596 or chsy1 or chpf2 or LOC106561858 or csgalnact2 or ENSSSAG00000055542 or ENSSSAG00000063193 or ENSSSAG00000070722 or LOC106580571 or ENSSSAG00000076760 or ENSSSAG00000078085

16. HMR_7497
   chondroitin sulfate A (GalNAc4S-GlcA) and B (IdoA2S-GalNAc4S), precursor 3 → chondroitin sulfate B (IdoA2S-GalNAc4S), precursor 4  (Golgi apparatus)

17. HMR_7509, EC 2.8.2.5, 2.8.2.35
   chondroitin sulfate B (IdoA2S-GalNAc4S), precursor 4 + PAPS → chondroitin sulfate B (IdoA2S-GalNAc4s), precursor 5 + H+ + PAP  (Golgi apparatus)
   Genes: LOC106565240 or ENSSSAG00000010241 or chst14 or ENSSSAG00000060564 or ENSSSAG00000069091 or ENSSSAG00000069534 or ENSSSAG00000073109 or LOC106566982 or ENSSSAG00000077746

18. HMR_7510, EC 5.1.3.19, 2.8.2.-
   chondroitin sulfate B (IdoA2S-GalNAc4s), precursor 5 + PAPS → chondroitin sulfate B - dermatan sulfate (IdoA2S-GalNAc4S) proteoglycan + H+ + PAP  (Golgi apparatus)
   Genes: ENSSSAG00000003231 or dse or usta or LOC106571323

19. HMR_7498
   chondroitin sulfate A (GalNAc4S-GlcA) and B (IdoA2S-GalNAc4S), precursor 3 + PAPS → chondroitin sulfate A (GalNAc4S-GlcA) proteoglycan + H+ + PAP  (Golgi apparatus)
   Genes: LOC106565240 or ENSSSAG00000010241 or chst14 or ENSSSAG00000060564 or ENSSSAG00000069091 or ENSSSAG00000069534 or ENSSSAG00000073109 or LOC106566982 or ENSSSAG00000077746

20. HMR_7519, EC 2.8.2.17, 2.8.2.33
   chondroitin sulfate precursor (GalNAc-GlcA-(Gal)2-Xyl-L-Ser (protein)) + 2 PAPS → chondroitin sulfate C (GalNAc6S-GlcA) and D (GlcNAc6S-GlcA2S), precursor 1 + 2 H+ + 2 PAP  (Golgi apparatus)
   Genes: LOC106607484 or ENSSSAG00000000492 or ENSSSAG00000001170 or ENSSSAG00000010431 or LOC106577042 or chst7

21. HMR_7490
   chondroitin sulfate C (GalNAc6S-GlcA) and D (GlcNAc6S-GlcA2S), precursor 1 + 2 PAPS → chondroitin sulfate E (GalNAc4,6diS-GlcA), precursor 2 + 2 H+ + 2 PAP  (Golgi apparatus)

22. HMR_7520, EC 2.4.1.175, 2.4.1.226
   chondroitin sulfate C (GalNAc6S-GlcA) and D (GlcNAc6S-GlcA2S), precursor 1 + UDP-glucuronate → chondroitin sulfate C (GalNAc6S-GlcA), precursor 2 + H+ + UDP  (Golgi apparatus)
   Genes: ENSSSAG00000005596 or chsy1 or chpf2 or ENSSSAG00000055542 or ENSSSAG00000063193 or ENSSSAG00000070722 or ENSSSAG00000076760

23. HMR_7521, EC 2.4.1.226
   chondroitin sulfate C (GalNAc6S-GlcA), precursor 2 + UDP-N-acetylglucosamine → chondroitin sulfate C (GalNAc6S-GlcA), precursor 3 + H+ + UDP  (Golgi apparatus)
   Genes: LOC106604550 or ENSSSAG00000005596 or chsy1 or chpf2 or LOC106561858 or csgalnact2 or ENSSSAG00000055542 or ENSSSAG00000063193 or ENSSSAG00000070722 or LOC106580571 or ENSSSAG00000076760 or ENSSSAG00000078085

24. HMR_7522, EC 2.8.2.17, 2.8.2.33
   chondroitin sulfate C (GalNAc6S-GlcA), precursor 3 + PAPS → chondroitin sulfate C (GalNAc6S-GlcA) proteoglycan + H+ + PAP  (Golgi apparatus)
   Genes: LOC106607484 or ENSSSAG00000000492 or ENSSSAG00000001170 or ENSSSAG00000010431 or LOC106577042 or chst7

25. HMR_7534, EC 2.8.2.-
   chondroitin sulfate C (GalNAc6S-GlcA) and D (GlcNAc6S-GlcA2S), precursor 1 + PAPS → chondroitin sulfate D (GlcNAc6S-GlcA2S) precursor 2 + H+ + PAP  (Golgi apparatus)
   Genes: ENSSSAG00000003231 or usta

26. HMR_7535, EC 2.4.1.175, 2.4.1.226
   chondroitin sulfate D (GlcNAc6S-GlcA2S) precursor 2 + UDP-glucuronate → chondroitin sulfate D (GlcNAc6S-GlcA2S), precursor 3 + H+ + UDP  (Golgi apparatus)
   Genes: ENSSSAG00000005596 or chsy1 or chpf2 or ENSSSAG00000055542 or ENSSSAG00000063193 or ENSSSAG00000070722 or ENSSSAG00000076760

27. HMR_7536, EC 2.4.1.226
   chondroitin sulfate D (GlcNAc6S-GlcA2S), precursor 3 + UDP-N-acetylglucosamine → chondroitin sulfate D (GlcNAc6S-GlcA2S), precursor 4 + H+ + UDP  (Golgi apparatus)
   Genes: LOC106604550 or ENSSSAG00000005596 or chsy1 or chpf2 or LOC106561858 or csgalnact2 or ENSSSAG00000055542 or ENSSSAG00000063193 or ENSSSAG00000070722 or LOC106580571 or ENSSSAG00000076760 or ENSSSAG00000078085

28. HMR_7537, EC 2.8.2.17, 2.8.2.33
   chondroitin sulfate D (GlcNAc6S-GlcA2S), precursor 4 + PAPS → chondroitin sulfate D (GlcNAc6S-GlcA2S), precursor 5 + H+ + PAP  (Golgi apparatus)
   Genes: LOC106607484 or ENSSSAG00000000492 or ENSSSAG00000001170 or ENSSSAG00000010431 or LOC106577042 or chst7

29. HMR_7538, EC 2.8.2.-
   chondroitin sulfate D (GlcNAc6S-GlcA2S), precursor 5 + PAPS → chondroitin sulfate D (GlcNAc6S-GlcA2S) proteoglycan + H+ + PAP  (Golgi apparatus)
   Genes: ENSSSAG00000003231 or usta

30. HMR_7207, EC 2.4.1.223
   3-beta-D-glucuronosyl-3-beta-D-galactosyl-4-beta-D-galactosyl-O-beta-D-xylosylprotein + UDP-N-acetylglucosamine → H+ + heparan sulfate, precursor 1 + UDP  (Golgi apparatus)
   Genes: extl2 or ENSSSAG00000015754 or ENSSSAG00000074615

31. HMR_7208, EC 2.4.1.224, 2.4.1.225
   heparan sulfate, precursor 1 + UDP-glucuronate → H+ + heparan sulfate, precursor 2 + UDP  (Golgi apparatus)
   Genes: (ENSSSAG00000002941 or LOC106606169 or ext1b) and ENSSSAG00000054896

32. HMR_7209, EC 2.4.1.223, 2.4.1.224, 2.4.1.225
   heparan sulfate, precursor 2 + UDP-N-acetylglucosamine → H+ + heparan sulfate, precursor 3 + UDP  (Golgi apparatus)
   Genes: ((ENSSSAG00000002941 or LOC106606169 or ext1b) and ENSSSAG00000054896) or ENSSSAG00000015754 or ext1c or ENSSSAG00000069968 or ENSSSAG00000074615 or LOC106588496

33. HMR_7210, EC 2.4.1.224, 2.4.1.225
   heparan sulfate, precursor 3 + UDP-glucuronate → H+ + heparan sulfate, precursor 4 + UDP  (Golgi apparatus)
   Genes: (ENSSSAG00000002941 or LOC106606169 or ext1b) and ENSSSAG00000054896

34. HMR_7211, EC 2.4.1.223, 2.4.1.224, 2.4.1.225
   heparan sulfate, precursor 4 + UDP-N-acetylglucosamine → H+ + heparan sulfate, precursor 5 + UDP  (Golgi apparatus)
   Genes: ((ENSSSAG00000002941 or LOC106606169 or ext1b) and ENSSSAG00000054896) or ENSSSAG00000015754 or ext1c or ENSSSAG00000069968 or ENSSSAG00000074615 or LOC106588496

35. HMR_7212, EC 2.4.1.224, 2.4.1.225
   heparan sulfate, precursor 5 + UDP-glucuronate → H+ + heparan sulfate, precursor 6 + UDP  (Golgi apparatus)
   Genes: (ENSSSAG00000002941 or LOC106606169 or ext1b) and ENSSSAG00000054896

36. HMR_7213, EC 2.4.1.223, 2.4.1.224, 2.4.1.225
   heparan sulfate, precursor 6 + UDP-N-acetylglucosamine → H+ + heparan sulfate, precursor 7 + UDP  (Golgi apparatus)
   Genes: ((ENSSSAG00000002941 or LOC106606169 or ext1b) and ENSSSAG00000054896) or ENSSSAG00000015754 or ext1c or ENSSSAG00000069968 or ENSSSAG00000074615 or LOC106588496

37. HMR_7214, EC 2.4.1.224, 2.4.1.225
   heparan sulfate, precursor 7 + UDP-glucuronate → H+ + heparan sulfate, precursor 8 + UDP  (Golgi apparatus)
   Genes: (ENSSSAG00000002941 or LOC106606169 or ext1b) and ENSSSAG00000054896

38. HMR_7215, EC 2.4.1.223, 2.4.1.224, 2.4.1.225
   heparan sulfate, precursor 8 + UDP-N-acetylglucosamine → H+ + heparan sulfate, precursor 9 + UDP  (Golgi apparatus)
   Genes: ((ENSSSAG00000002941 or LOC106606169 or ext1b) and ENSSSAG00000054896) or ENSSSAG00000015754 or ext1c or ENSSSAG00000069968 or ENSSSAG00000074615 or LOC106588496

39. HMR_7216, EC 2.8.2.8
   4 H2O + heparan sulfate, precursor 9 + 4 PAPS → 4 acetate + 4 H+ + heparan sulfate, precursor 10 + 4 PAP  (Golgi apparatus)
   Genes: LOC106609741 or LOC106602927 or LOC106602031 or LOC106611870 or ENSSSAG00000010120 or LOC106606834 or LOC106606700 or ndst1a or LOC106589565 or LOC106563726 or ndst2a

40. HMR_7217, EC 5.1.3.17
   heparan sulfate, precursor 10 → heparan sulfate, precursor 11  (Golgi apparatus)
   Genes: ENSSSAG00000059587

41. HMR_7218, EC 2.8.2.-
   heparan sulfate, precursor 11 + 2 PAPS → 2 H+ + heparan sulfate, precursor 12 + 2 PAP  (Golgi apparatus)
   Genes: hs2st or ENSSSAG00000053721 or ENSSSAG00000069517

42. HMR_7219, EC 2.8.2.-
   heparan sulfate, precursor 12 + 3 PAPS → 3 H+ + heparan sulfate, precursor 13 + 3 PAP  (Golgi apparatus)
   Genes: hs6st1b or ENSSSAG00000029069 or ENSSSAG00000041921 or ENSSSAG00000042086 or ENSSSAG00000068485 or hs6st2 or LOC106575379 or hs6st1a or ENSSSAG00000079500 or LOC106582445 or LOC106575311

43. HMR_7220, EC 2.8.2.23
   heparan sulfate, precursor 13 + PAPS → H+ + heparan sulfate, precursor 14 + PAP  (Golgi apparatus)
   Genes: ENSSSAG00000005804 or ENSSSAG00000040857 or ENSSSAG00000054833 or ENSSSAG00000055642 or ENSSSAG00000067865

44. HMR_7221, EC 2.8.2.23, 2.8.2.29
   heparan sulfate, precursor 14 + PAPS → H+ + heparan sulfate, precursor 15 + PAP  (Golgi apparatus)
   Genes: ENSSSAG00000040857 or LOC106601146 or ENSSSAG00000054833 or LOC106607396 or ENSSSAG00000055642 or ENSSSAG00000061741 or ENSSSAG00000067865

45. HMR_7222, EC 2.8.2.23, 2.8.2.30
   heparan sulfate, precursor 15 + PAPS → H+ + heparan sulfate proteoglycan + PAP  (Golgi apparatus)
   Genes: LOC106609741 or LOC106602031 or ENSSSAG00000005804 or ENSSSAG00000010120 or ENSSSAG00000028699 or ENSSSAG00000040857 or LOC106606700 or hs3st1l2 or ENSSSAG00000047964 or LOC106589565 or ENSSSAG00000054833 or ENSSSAG00000055642 or hs3st1l1 or ENSSSAG00000067865